FAD biosynthesis in Pseudolabrys taiwanensis

Class: Cofactor biosynthesis. Proteins placed by automatic annotation (unreviewed entries).

Sub-pathway: FAD from FMN
Step 1 of 1: FAD synthase (EC 2.7.7.2); riboflavin kinase (EC 2.7.1.26). Genes: DW352_24930 (A0A346A2T7)
  FMN + ATP + H(+) = FAD + diphosphate [RHEA:17237]
  riboflavin + ATP = FMN + ADP + H(+) [RHEA:14357]
